Lysine degradation - Desulfitobacterium metallireducens
KEGG pathway dmt00310
Organism: Desulfitobacterium metallireducens (Prokaryotes > Bacteria > Clostridia > Desulfitobacterium)
Genes are placed on KEGG's reference pathway by orthology. The organism may not use every step.
Class: Metabolism > Amino acid metabolism

[Reactions]
* Acetoacetyl-CoA => Acetyl-CoA. 2 Acetyl-CoA <=> CoA + Acetoacetyl-CoA (R00238, EC 2.3.1.9). Catalysed by acetyl-CoA C-acetyltransferase: DESME_07010, DESME_09075, DESME_11440, DESME_13940.
* L-Lysine <=> D-Lysine (R00460, EC 5.1.1.10). Catalysed by amino-acid racemase: DESME_08545.
* Enzyme N6-(dihydrolipoyl)lysine => Enzyme N6-(lipoyl)lysine. Enzyme N6-(dihydrolipoyl)lysine + NAD+ <=> Enzyme N6-(lipoyl)lysine + NADH + H+ (R07618, EC 1.8.1.4). Catalysed by dihydrolipoyl dehydrogenase: DESME_12430.
* 4-Trimethylammoniobutanal => 4-Trimethylammoniobutanoate. 4-Trimethylammoniobutanal + NAD+ + H2O <=> 4-Trimethylammoniobutanoate + NADH + H+ (R03283, EC 1.2.1.3). Catalysed by aldehyde dehydrogenase (NAD+): DESME_14670.
